L-cysteine biosynthesis in Neobacillus cucumis

Class: Amino-acid biosynthesis. Proteins placed by automatic annotation (unreviewed entries).

Sub-pathway: L-cysteine from L-serine
Step 1 of 2: serine O-acetyltransferase (EC 2.3.1.30). Genes: cysE (CVD27_00270, A0A2N5HXM8)
  L-serine + acetyl-CoA = O-acetyl-L-serine + CoA [RHEA:24560]
Step 2 of 2: cysteine synthase (EC 2.5.1.47). Genes: cysK (CVD27_22280, A0A2N5H944), cysK (CVD27_14720, A0A2N5HDA5)
  O-acetyl-L-serine + hydrogen sulfide = L-cysteine + acetate [RHEA:14829]
